# Butanoate metabolism - Dickeya poaceiphila
KEGG pathway dic00650
Organism: Dickeya poaceiphila (Prokaryotes > Bacteria > Enterobacteria > Dickeya)
Derived from the reference map by orthology, which does not show that the pathway is active here.
Class: Metabolism > Carbohydrate metabolism

[GABA (gamma-Aminobutyrate) shunt (module M00027, partly present)]
Step 1: L-Glutamate => 4-Aminobutanoate. Reaction R00261. No gene is listed for this step.
Step 2: 4-Aminobutanoate <=> Succinate semialdehyde. 4-Aminobutanoate + 2-Oxoglutarate <=> Succinate semialdehyde + L-Glutamate (R01648, EC 2.6.1.19). Catalysed by 4-aminobutyrate aminotransferase: Dpoa569_001727.
Step 3: Succinate semialdehyde => Succinate. Succinate semialdehyde + NAD+ + H2O <=> Succinate + NADH + H+ (R00713, EC 1.2.1.16). Catalysed by succinate-semialdehyde dehydrogenase / glutarate-semialdehyde dehydrogenase: Dpoa569_001728. Alternatively: Succinate semialdehyde + NADP+ + H2O <=> Succinate + NADPH + H+ (R00714, EC 1.2.1.16, 1.2.1.79). Catalysed by succinate-semialdehyde dehydrogenase / glutarate-semialdehyde dehydrogenase: Dpoa569_001728.

[Further reactions]
Succinate <=> Fumarate. Quinone + Succinate <=> Hydroquinone + Fumarate (R02164, EC 1.3.5.1). Catalysed by succinate dehydrogenase flavoprotein subunit: sdhA (Dpoa569_002540); succinate dehydrogenase iron-sulfur subunit: Dpoa569_002539; succinate dehydrogenase cytochrome b subunit: sdhC (Dpoa569_002542); succinate dehydrogenase membrane anchor subunit: sdhD (Dpoa569_002541); succinate dehydrogenase flavoprotein subunit: frdA (Dpoa569_000461); succinate dehydrogenase iron-sulfur subunit: Dpoa569_000460; succinate dehydrogenase subunit C: frdC (Dpoa569_000459); succinate dehydrogenase subunit D: frdD (Dpoa569_000458).
(R)-Malate <=> Pyruvate. (R)-Malate + NAD+ <=> Pyruvate + CO2 + NADH + H+ (R00215, EC 1.1.1.83). Catalysed by tartrate dehydrogenase/decarboxylase / D-malate dehydrogenase: Dpoa569_003117.
Pyruvate => Acetyl-CoA. Acetyl-CoA + Formate <=> CoA + Pyruvate (R00212, EC 2.3.1.54). Catalysed by formate C-acetyltransferase: pflB (Dpoa569_002110).
Pyruvate => (S)-2-Acetolactate. (S)-2-Acetolactate + CO2 <=> 2 Pyruvate (R00226, EC 2.2.1.6). Catalysed by acetolactate synthase I/II/III large subunit: ilvI (Dpoa569_000591), ilvB (Dpoa569_000573), alsS (Dpoa569_003304), Dpoa569_000236; acetolactate synthase I/III small subunit: ilvN (Dpoa569_000592), ilvN (Dpoa569_000572); acetolactate synthase II small subunit: ilvM (Dpoa569_000237).
(S)-2-Acetolactate => (R)-Acetoin. (S)-2-Acetolactate <=> (R)-Acetoin + CO2 (R02948, EC 4.1.1.5). Catalysed by acetolactate decarboxylase: budA (Dpoa569_003305).
(R)-Acetoin <=> (R,R)-Butane-2,3-diol. (R,R)-Butane-2,3-diol + NAD+ <=> (R)-Acetoin + NADH + H+ (R02946, EC 1.1.1.4). Catalysed by meso-butanediol dehydrogenase / (S,S)-butanediol dehydrogenase / diacetyl reductase: Dpoa569_003081.
Diacetyl => (R)-Acetoin. (R)-Acetoin + NAD+ <=> Diacetyl + NADH + H+ (R02855, EC 1.1.1.303). Catalysed by meso-butanediol dehydrogenase / (S,S)-butanediol dehydrogenase / diacetyl reductase: Dpoa569_003081.
Diacetyl => (S)-Acetoin. Diacetyl + NADH + H+ <=> (S)-Acetoin + NAD+ (R09078, EC 1.1.1.304). Catalysed by meso-butanediol dehydrogenase / (S,S)-butanediol dehydrogenase / diacetyl reductase: Dpoa569_003081.
(S)-Acetoin <=> (S,S)-Butane-2,3-diol. (S,S)-Butane-2,3-diol + NAD+ <=> (S)-Acetoin + NADH + H+ (R03707, EC 1.1.1.76). Catalysed by meso-butanediol dehydrogenase / (S,S)-butanediol dehydrogenase / diacetyl reductase: Dpoa569_003081.
Pyruvate => Acetyl-CoA. 2 Reduced ferredoxin + Acetyl-CoA + CO2 + 2 H+ <=> 2 Oxidized ferredoxin + Pyruvate + CoA (R01196, EC 1.2.7.1). Catalysed by pyruvate-ferredoxin/flavodoxin oxidoreductase: nifJ (Dpoa569_003221).
Butanal => Butanoyl-CoA. Butanal + CoA + NAD+ <=> Butanoyl-CoA + NADH + H+ (R01172, EC 1.2.1.10). Catalysed by acetaldehyde dehydrogenase / alcohol dehydrogenase: adhE (Dpoa569_001984).
Crotonoyl-CoA <=> (S)-3-Hydroxybutanoyl-CoA. (S)-3-Hydroxybutanoyl-CoA <=> Crotonoyl-CoA + H2O (R03026, EC 4.2.1.17). Catalysed by 3-hydroxyacyl-CoA dehydrogenase / enoyl-CoA hydratase / 3-hydroxybutyryl-CoA epimerase: fadJ (Dpoa569_001094); 3-hydroxyacyl-CoA dehydrogenase / enoyl-CoA hydratase / 3-hydroxybutyryl-CoA epimerase / enoyl-CoA isomerase: fadB (Dpoa569_003719).
(S)-3-Hydroxybutanoyl-CoA <=> Acetoacetyl-CoA. (S)-3-Hydroxybutanoyl-CoA + NAD+ <=> Acetoacetyl-CoA + NADH + H+ (R01975, EC 1.1.1.35). Catalysed by 3-hydroxyacyl-CoA dehydrogenase / enoyl-CoA hydratase / 3-hydroxybutyryl-CoA epimerase: fadJ; 3-hydroxyacyl-CoA dehydrogenase / enoyl-CoA hydratase / 3-hydroxybutyryl-CoA epimerase / enoyl-CoA isomerase: fadB.
(S)-3-Hydroxybutanoyl-CoA <=> (R)-3-Hydroxybutanoyl-CoA (R03276, EC 5.1.2.3). Catalysed by 3-hydroxyacyl-CoA dehydrogenase / enoyl-CoA hydratase / 3-hydroxybutyryl-CoA epimerase: fadJ; 3-hydroxyacyl-CoA dehydrogenase / enoyl-CoA hydratase / 3-hydroxybutyryl-CoA epimerase / enoyl-CoA isomerase: fadB.
meso-2,3-Butanediol <=> (R)-Acetoin. meso-2,3-Butanediol + NAD+ <=> (R)-Acetoin + NADH + H+ (R10505, EC 1.1.1.-). Catalysed by meso-butanediol dehydrogenase / (S,S)-butanediol dehydrogenase / diacetyl reductase: Dpoa569_003081.

[Compounds on the reference map, across all species]
Pyruvate; Acetyl-CoA; L-Glutamate; 2-Oxoglutarate; Succinate; Succinyl-CoA; Fumarate; Methanol; Butanoyl-CoA; Acetoacetate; Acetone; Succinate semialdehyde; Butanoic acid; Acetoacetyl-CoA; 4-Aminobutanoate; (S)-3-Hydroxy-3-methylglutaryl-CoA; (R)-Malate; Diacetyl; (R)-Acetoin; Crotonoyl-CoA; 4-Hydroxybutanoic acid; (R)-3-Hydroxybutanoate; (S)-3-Hydroxybutanoyl-CoA; Maleic acid; Butanal; (S)-Acetoin; Propan-2-ol; Vinylacetyl-CoA; Glutaconyl-1-CoA; Butanoylphosphate; 2-Hydroxyglutarate; (R,R)-Butane-2,3-diol; (S,S)-Butane-2,3-diol; 2-Hydroxyglutaryl-CoA; (R)-3-Hydroxybutanoyl-CoA; (R)-3-((R)-3-Hydroxybutanoyloxy)butanoate; (S)-2-Acetolactate; 1-Butanol; Poly-beta-hydroxybutyrate; 3-Butynoate; 3-Butyn-1-al; 3-Butyn-1-ol; 4-Hydroxybutyryl-CoA; Methyl acetate; meso-2,3-Butanediol; Propane; Butane

[Related pathways]
Glycolysis / Gluconeogenesis; Citrate cycle (TCA cycle); Alanine, aspartate and glutamate metabolism; Arginine and proline metabolism; Pyruvate metabolism; Vitamin B6 metabolism
